Protein biosynthesis > translation initiation
Cyanidioschyzon merolae, MapMan bin assignment (Mercator4 X4, Ensembl Plants 39)

Identifier: 17.3
Parent bin: Protein biosynthesis
Child terms with annotated genes: Protein biosynthesis > translation initiation > pre-initiation complex (PIC) (18); Protein biosynthesis > translation initiation > mRNA loading (2); Protein biosynthesis > translation initiation > eIF5B Met-tRNA positioning factor (1); Protein biosynthesis > translation initiation > eIF6 ribosome assembly factor (1)

Protein biosynthesis > translation initiation > pre-initiation complex (PIC) (18):
- CYME_CMP304C (eukaryotic translation initiation factor eIF-2 gamma subunit)
- CYME_CMH159C (eukaryotic translation initiation factor eIF-3 subunit G)
- CYME_CMN210C (eukaryotic translation initiation factor eIF-2 alpha subunit)
- CYME_CMH126C (eukaryotic translation initiation factor eIF-3 subunit C)
- CYME_CMC064C (eukaryotic translation initiation factor eIF-3 subunit I)
- CYME_CMQ285C (probable eukaryotic translation initiation factor eIF-3 subunit J)
- CYME_CMH061C (eukaryotic translation initiation factor eIF-2 beta subunit)
- CYME_CMT272C (eukaryotic translation initiation factor eIF-2B beta subunit)
- CYME_CMT321C (probable eukaryotic translation initiation factor eIF-1)
- CYME_CMH058C (eukaryotic translation initiation factor eIF-5)
- CYME_CMT047C (eukaryotic translation initiation factor eIF-2B delta subunit)
- CYME_CMO260C (eukaryotic translation initiation factor eIF-3 subunit D)
- CYME_CMH059C (eukaryotic translation initiation factor 3 subunit E interacting protein)
- CMQ117C
- CYME_CMT586C (probable eukaryotic translation initiation factor eIF-2A)
- CYME_CMK064C (eukaryotic translation initiation factor eIF-2B alpha subunit)
- CYME_CMC106C (probable eukaryotic translation initiation factor eIF-3 subunit K)
- CYME_CMR397C (eukaryotic translation initiation factor eIF-2B epsilon subunit)

Protein biosynthesis > translation initiation > mRNA loading (2):
CYME_CMJ286C, CMJ288C

Protein biosynthesis > translation initiation > eIF5B Met-tRNA positioning factor (1):
- CYME_CML150C (probable eukaryotic translation initiation factor eIF-5B)

Protein biosynthesis > translation initiation > eIF6 ribosome assembly factor (1):
- CYME_CMT351C (eukaryotic translation initiation factor eIF-6)
